Organism: Hansschlegelia quercus. Proteins placed by automatic annotation (unreviewed entries).

Member: glucosamine-1-phosphate N-acetyltransferase (EC 2.3.1.157); UDP-N-acetylglucosamine diphosphorylase (EC 2.7.7.23). Genes: glmU (EYR15_15460, A0A4Q9GD15)
  alpha-D-glucosamine 1-phosphate + acetyl-CoA = N-acetyl-alpha-D-glucosamine 1-phosphate + CoA + H(+) [RHEA:13725]
  N-acetyl-alpha-D-glucosamine 1-phosphate + UTP + H(+) = UDP-N-acetyl-alpha-D-glucosamine + diphosphate [RHEA:13509]

Pathway: LPS lipid A biosynthesis (bacterial outer membrane biogenesis) in Hansschlegelia quercus.
